Organism: Desulfomonile tiedjei DSM 6799. Proteins placed by automatic annotation (unreviewed entries).

Sub-pathway: glycine from L-threonine
Step 1 of 2: L-threonine 3-dehydrogenase (EC 1.1.1.103). Genes: tdh (Desti_4248, I4CBE3)
  L-threonine + NAD(+) = (2S)-2-amino-3-oxobutanoate + NADH + H(+) [RHEA:13161]
Step 2 of 2: glycine C-acetyltransferase (EC 2.3.1.29). Genes: kbl (Desti_5304, I4CEA2)
  glycine + acetyl-CoA = (2S)-2-amino-3-oxobutanoate + CoA [RHEA:20736]

Pathway: L-threonine degradation via oxydo-reductase pathway (amino-acid degradation) in Desulfomonile tiedjei DSM 6799.
